Organism: Butyricicoccus porcorum. Proteins placed by automatic annotation (unreviewed entries).

Sub-pathway: N(2)-acetyl-L-ornithine from L-glutamate
Step 1 of 4: amino-acid N-acetyltransferase (EC 2.3.1.1); glutamate N-acetyltransferase (EC 2.3.1.35). Genes: argJ (CBW42_06985, A0A252F463)
  L-glutamate + acetyl-CoA = N-acetyl-L-glutamate + CoA + H(+) [RHEA:24292]
  N(2)-acetyl-L-ornithine + L-glutamate = N-acetyl-L-glutamate + L-ornithine [RHEA:15349]
Step 2 of 4: acetylglutamate kinase (EC 2.7.2.8). Genes: argB (CBW42_06980, A0A252F4W3)
  N-acetyl-L-glutamate + ATP = N-acetyl-L-glutamyl 5-phosphate + ADP [RHEA:14629]
Step 3 of 4: N-acetyl-gamma-glutamyl-phosphate reductase (EC 1.2.1.38). Genes: argC (CBW42_06990, A0A252F460)
  N-acetyl-L-glutamate 5-semialdehyde + phosphate + NADP(+) = N-acetyl-L-glutamyl 5-phosphate + NADPH + H(+) [RHEA:21588]
Step 4 of 4: acetylornithine transaminase (EC 2.6.1.11). Genes: argD (CBW42_06975, A0A252F461)
  N(2)-acetyl-L-ornithine + 2-oxoglutarate = N-acetyl-L-glutamate 5-semialdehyde + L-glutamate [RHEA:18049]

Sub-pathway: carbamoyl phosphate from bicarbonate
Step 1 of 1: carbamoyl-phosphate synthase (glutamine-hydrolyzing) (EC 6.3.5.5). Genes: carA (CBW42_10700, A0A252F2V4)
  hydrogencarbonate + L-glutamine + 2 ATP + H2O = carbamoyl phosphate + L-glutamate + 2 ADP + phosphate + 2 H(+) [RHEA:18633]
  L-glutamine + H2O = L-glutamate + NH4(+) [RHEA:15889]
Step 1 of 1: carbamoyl-phosphate synthase (glutamine-hydrolyzing) (EC 6.3.5.5); carbamoyl-phosphate synthase (ammonia) (EC 6.3.4.16). Genes: carB (CBW42_10695, A0A252F2H3)
  hydrogencarbonate + L-glutamine + 2 ATP + H2O = carbamoyl phosphate + L-glutamate + 2 ADP + phosphate + 2 H(+) [RHEA:18633]
  hydrogencarbonate + NH4(+) + 2 ATP = carbamoyl phosphate + 2 ADP + phosphate + 2 H(+) [RHEA:18029]

Sub-pathway: L-arginine from L-ornithine and carbamoyl phosphate
Step 2 of 3: argininosuccinate synthase (EC 6.3.4.5). Genes: argG (CBW42_07000, A0A252F4J5), argG (CBW42_04195, A0A252F655)
  L-citrulline + L-aspartate + ATP = 2-(N(omega)-L-arginino)succinate + AMP + diphosphate + H(+) [RHEA:10932]
Step 3 of 3: argininosuccinate lyase (EC 4.3.2.1). Genes: argH (CBW42_06995, A0A252F487)
  2-(N(omega)-L-arginino)succinate = fumarate + L-arginine [RHEA:24020]

Not placed at a step:
Other members. Genes: argR (CBW42_11410, A0A252F236)

Pathway: L-arginine biosynthesis (amino-acid biosynthesis) in Butyricicoccus porcorum.
